Steroid biosynthesis in Puccinia graminis f. sp. tritici (strain CRL 75-36-700-3 / race SCCL)
Subsystem of Path2Models BMID000000142840, a genome-scale metabolic model of Puccinia graminis f. sp. tritici (strain CRL 75-36-700-3 / race SCCL). It holds 15 reactions and 13 genes.
The model assigns no subsystems; reactions are grouped by the KEGG pathway of their KEGG reaction, so a group may be only a fragment of its pathway. Arrows are two-way because the pipeline did not curate directions.

reaction | equation | compartment | EC | gene rule | PMID
MNXR1022_i: ergosterol:NADP+ Delta24(24(1))-oxidoreductase | H(+) + ergosta-5,7,22,24(28)-tetraen-3beta-ol + NADPH ⇌ NADP(+) + ergosterol | intracellular | 1.3.1.71 | PGTG_05048 or PGTG_17808 | -
MNXR33163_i: sterol,NADPH:oxygen oxidoreductase (14-methyl cleaving) | 4 H2O + formate + 3 NADP(+) + 4α-methyl-5α-ergosta-8,14,24(28)-trien-3β-ol ⇌ 2 H(+) + obtusifoliol + 3 dioxygen + 3 NADPH | intracellular | 1.14.13.70 | PGTG_07202 | -
MNXR60427_i: R07509 | 4 H2O + 4α-carboxy-4β-methyl-5α-cholesta-8,24-dien-3β-ol + 3 NADP(+) ⇌ 2 H(+) + 3 dioxygen + 3 NADPH + 14-demethyllanosterol | intracellular | 1.14.13.72 | PGTG_07027 | -
MNXR1000_i: 4,4-dimethyl-5a-cholesta-8,24-dien-3b-ol:NADP+ D14-oxidoreductase | H(+) + 4,4-dimethyl-5alpha-cholesta-8,14,24-trien-3beta-ol + NADPH ⇌ NADP(+) + 14-demethyllanosterol | intracellular | 1.3.1.70 | PGTG_13421 | -
MNXR34688_i: R07483 | H(+) + NADPH + 4α-methyl-5α-ergosta-8,14,24(28)-trien-3β-ol ⇌ NADP(+) + 4α-methyl-5α-ergosta-8,24-dien-3β-ol | intracellular | 1.3.1.70 | PGTG_13421 | -
MNXR60423_i: R07494 | CO(2) + 3-dehydro-4-methylzymosterol + NADPH ⇌ 4α-carboxy-4β-methyl-5α-cholesta-8,24-dien-3β-ol + NADP(+) | intracellular | 1.1.1.170 | PGTG_02889 | -
MNXR3255_i: Lanosterol,NADPH:oxygen oxidoreductase (14-methyl cleaving) | 2 H(+) + 3 dioxygen + lanosterol + 3 NADPH ⇌ 4,4-dimethyl-5alpha-cholesta-8,14,24-trien-3beta-ol + 4 H2O + formate + 3 NADP(+) | intracellular | 1.14.13.70 | PGTG_07202 | -
MNXR56252_i: 4alpha-methylzymosterol:NADP+ 3-oxidoreductase | H(+) + 3-dehydro-4-methylzymosterol + NADPH ⇌ 4alpha-methylzymosterol + NADP(+) | intracellular | 1.1.1.270 | PGTG_14396 | -
MNXR8602_i: presqualene-diphosphate diphosphate-lyase (reducing, squalene-forming) | H(+) + presqualene diphosphate + NADPH ⇌ diphosphate(3-) + squalene + NADP(+) | intracellular | 1.3.1.-, 1.3.1.96, 2.5.1.21 | PGTG_00663 | -
MNXR59177_i: farnesyl-diphosphate:farnesyl-diphosphate farnesyltransferase | 2 Farnesyl diphosphate ⇌ diphosphate(3-) + presqualene diphosphate | intracellular | 2.5.1.-, 2.5.1.103, 2.5.1.21, 2.5.1.96 | PGTG_00663 | -
MNXR55133_i: R07497 | fecosterol ⇌ episterol | intracellular | - | PGTG_15040 | -
MNXR17333_i: R07481 | H(+) + S-adenosyl-L-homocysteine + 24-methylenecycloartanol ⇌ cycloartenol + S-adenosyl-L-methionine | intracellular | 2.1.1.41 | PGTG_02203 or PGTG_17346 | -
MNXR55901_i: S-Adenosyl-L-methionine:zymosterol C-methyltransferase | H(+) + fecosterol + S-adenosyl-L-homocysteine ⇌ S-adenosyl-L-methionine + zymosterol | intracellular | 2.1.1.41 | PGTG_02203 or PGTG_17346 | -
MNXR3256_i: (S)-2,3-Epoxysqualene mutase (cyclizing, lanosterol-forming) | (S)-2,3-epoxysqualene ⇌ lanosterol | intracellular | 5.4.99.7 | PGTG_12360 | -
MNXR5661_i: Acyl-CoA:cholesterol O-acyltransferase | cholesterol + acyl-CoA ⇌ CoA + cholesterol ester | intracellular | 2.3.1.26 | PGTG_16235 | -